Organism: Actinotalea ferrariae CF5-4. Proteins placed by automatic annotation (unreviewed entries).

Sub-pathway: CoA from (R)-pantothenate
Step 1 of 5: pantothenate kinase (EC 2.7.1.33). Genes: coaA (N866_01940, A0A021VPW8)
  (R)-pantothenate + ATP = (R)-4'-phosphopantothenate + ADP + H(+) [RHEA:16373]
Step 3 of 5: phosphopantothenoylcysteine decarboxylase (EC 4.1.1.36); phosphopantothenate--cysteine ligase (CTP) (EC 6.3.2.5). Genes: coaBC (N866_09745, A0A021VM74)
  N-[(R)-4-phosphopantothenoyl]-L-cysteine + H(+) = (R)-4'-phosphopantetheine + CO2 [RHEA:16793]
  (R)-4'-phosphopantothenate + L-cysteine + CTP = N-[(R)-4-phosphopantothenoyl]-L-cysteine + CMP + diphosphate + H(+) [RHEA:19397]
Step 4 of 5: pantetheine-phosphate adenylyltransferase (EC 2.7.7.3). Genes: coaD (N866_03710, A0A021VSI5)
  (R)-4'-phosphopantetheine + ATP + H(+) = 3'-dephospho-CoA + diphosphate [RHEA:19801]
Step 5 of 5: dephospho-CoA kinase (EC 2.7.1.24). Genes: coaE (N866_13640, A0A021VW32)
  3'-dephospho-CoA + ATP = ADP + CoA + H(+) [RHEA:18245]

Pathway: coenzyme A biosynthesis (cofactor biosynthesis) in Actinotalea ferrariae CF5-4.
